A KEGG organism pathway
Organism: Dechloromonas aromatica (Prokaryotes > Bacteria > Betaproteobacteria > Dechloromonas)
Projected from a reference pathway through KEGG orthologs, so not all of it need apply to this organism.

[Interactions and regulation (reference wiring, genes placed by orthology)]
Daro_0458 [acrA]/Daro_2160 [acrA]/Daro_3344 [acrA] binds Daro_0459 [acrB]/Daro_2161 [acrB]/Daro_3343 [acrB].
The complex of Daro_0458 [acrA]/Daro_2160 [acrA]/Daro_3344 [acrA] + Daro_0459 [acrB]/Daro_2161 [acrB]/Daro_3343 [acrB] binds Daro_1165 [tolC]/Daro_3926 [tolC].
Daro_1754 [lpxA] activates KDO2-lipid A.

[Genes]
Daro_0471: phosphatidylethanolamine:Kdo2-lipid A phosphoethanolamine transferase [K03760; EC 2.7.8.43]
Daro_0043: Cell wall hydrolase/autolysin [K01448; EC 3.5.1.28]
Daro_3049: Cell wall hydrolase/autolysin [K01448; EC 3.5.1.28]
Daro_1900: Peptidase S1C, Do [K04771; EC 3.4.21.107]
Daro_2024: Peptidase S1C, Do [K04771; EC 3.4.21.107]
Daro_3864: Twin-arginine translocation pathway signal [K03673; EC 1.8.4.15]
Daro_0458: Secretion protein HlyD [K03585]
Daro_2160: Secretion protein HlyD [K03585]
Daro_3344: Secretion protein HlyD [K03585]
Daro_0459: Acriflavin resistance protein [K18138]
Daro_2161: Hydrophobe/amphiphile efflux-1 HAE1 [K18138]
Daro_3343: Acriflavin resistance protein [K18138]
Daro_1165: Outer membrane efflux protein [K12340]
Daro_3926: Type I secretion outer membrane protein, TolC [K12340]
Daro_1754: acyl-[acyl-carrier-protein]--UDP-N-acetylglucosamine O-acyltransferase [K00677; EC 2.3.1.129]

Name of this pathway: Cationic antimicrobial peptide (CAMP) resistance - Dechloromonas aromatica
KEGG pathway dar01503
Class: Human Diseases > Drug resistance: antimicrobial
